S-adenosyl-L-methionine biosynthesis in Albibacterium bauzanense

Class: Amino-acid biosynthesis. Proteins placed by automatic annotation (unreviewed entries).

Sub-pathway: S-adenosyl-L-methionine from L-methionine
Step 1 of 1: methionine adenosyltransferase (EC 2.5.1.6). Genes: metK (C8N28_1434, A0A4R1M007)
  L-methionine + ATP + H2O = S-adenosyl-L-methionine + phosphate + diphosphate [RHEA:21080]
